A KEGG organism pathway
Organism: Agromyces mangrovi Wang et al. 2018 (Prokaryotes > Bacteria > Actinomycetota > Agromyces)
Projected from a reference pathway through KEGG orthologs, so not all of it need apply to this organism.

Reaction sequence 1:
(1) Acetyl-CoA + Oxaloacetate <=> Citrate. Citrate + CoA <=> Acetyl-CoA + H2O + Oxaloacetate (R00351, EC 2.3.3.1, 2.3.3.5). Catalysed by citrate synthase: gltA (GCM10025877_03500); 2-methylcitrate synthase: GCM10025877_17880, GCM10025877_29100.
(2) Citrate <=> Isocitrate. Citrate <=> cis-Aconitate + H2O (R01325, EC 4.2.1.3). Catalysed by aconitate hydratase A / 2-methylisocitrate dehydratase: GCM10025877_00620. Then: Isocitrate <=> cis-Aconitate + H2O (R01900, EC 4.2.1.3). Catalysed by aconitate hydratase A / 2-methylisocitrate dehydratase: GCM10025877_00620. Alternatively: Citrate <=> Isocitrate (R01324, EC 4.2.1.3). Catalysed by aconitate hydratase A / 2-methylisocitrate dehydratase: GCM10025877_00620.
(3) Isocitrate => 2-Oxoglutarate. Isocitrate + NADP+ <=> Oxalosuccinate + NADPH + H+ (R01899, EC 1.1.1.42). Catalysed by isocitrate dehydrogenase: icd (GCM10025877_07170). Then: Oxalosuccinate <=> 2-Oxoglutarate + CO2 (R00268, EC 1.1.1.42). Catalysed by isocitrate dehydrogenase: icd. Alternatively: Isocitrate + NADP+ <=> 2-Oxoglutarate + CO2 + NADPH + H+ (R00267, EC 1.1.1.42). Catalysed by isocitrate dehydrogenase: icd.
(4) 2-Oxoglutarate + Enzyme N6-(lipoyl)lysine => [Dihydrolipoyllysine-residue succinyltransferase] S-succinyldihydrolipoyllysine. 2-Oxoglutarate + Thiamin diphosphate <=> 3-Carboxy-1-hydroxypropyl-ThPP + CO2 (R00621, EC 1.2.4.2). Catalysed by multifunctional 2-oxoglutarate metabolism enzyme: kgd (GCM10025877_27790). Then: 3-Carboxy-1-hydroxypropyl-ThPP + Enzyme N6-(lipoyl)lysine <=> [Dihydrolipoyllysine-residue succinyltransferase] S-succinyldihydrolipoyllysine + Thiamin diphosphate (R03316, EC 1.2.4.2). Catalysed by multifunctional 2-oxoglutarate metabolism enzyme: kgd. Alternatively: 2-Oxoglutarate + Enzyme N6-(lipoyl)lysine <=> [Dihydrolipoyllysine-residue succinyltransferase] S-succinyldihydrolipoyllysine + CO2 (R01700, EC 1.2.4.2). Catalysed by multifunctional 2-oxoglutarate metabolism enzyme: kgd.
(5) [Dihydrolipoyllysine-residue succinyltransferase] S-succinyldihydrolipoyllysine <=> Succinyl-CoA + Enzyme N6-(dihydrolipoyl)lysine. Succinyl-CoA + Enzyme N6-(dihydrolipoyl)lysine <=> CoA + [Dihydrolipoyllysine-residue succinyltransferase] S-succinyldihydrolipoyllysine (R02570, EC 2.3.1.61). Catalysed by multifunctional 2-oxoglutarate metabolism enzyme: kgd.
(6) Enzyme N6-(dihydrolipoyl)lysine <=> Enzyme N6-(lipoyl)lysine. Enzyme N6-(dihydrolipoyl)lysine + NAD+ <=> Enzyme N6-(lipoyl)lysine + NADH + H+ (R07618, EC 1.8.1.4). Catalysed by dihydrolipoyl dehydrogenase: pdhD (GCM10025877_32530).
(7) Succinyl-CoA <=> Succinate. ATP + Succinate + CoA <=> ADP + Orthophosphate + Succinyl-CoA (R00405, EC 6.2.1.5). Catalysed by succinyl-CoA synthetase alpha subunit: sucD (GCM10025877_07330); succinyl-CoA synthetase beta subunit: GCM10025877_07350.
(8) Succinate <=> Fumarate. Quinone + Succinate <=> Hydroquinone + Fumarate (R02164, EC 1.3.5.1). Catalysed by succinate dehydrogenase flavoprotein subunit: sdhA (GCM10025877_26740); succinate dehydrogenase iron-sulfur subunit: GCM10025877_26730; succinate dehydrogenase cytochrome b subunit: GCM10025877_26760; succinate dehydrogenase membrane anchor subunit: GCM10025877_26750.
(9) Fumarate <=> (S)-Malate. (S)-Malate <=> Fumarate + H2O (R01082, EC 4.2.1.2). Catalysed by fumarate hydratase, class II: fumC (GCM10025877_04410).
(10) (S)-Malate => Oxaloacetate. (S)-Malate + NAD+ <=> Oxaloacetate + NADH + H+ (R00342, EC 1.1.1.37). Catalysed by malate dehydrogenase: mdh (GCM10025877_09260). Alternatively: (S)-Malate + Quinone <=> Oxaloacetate + Hydroquinone (R00361, EC 1.1.5.4). Catalysed by malate dehydrogenase (quinone): mqo (GCM10025877_26110).

Reaction sequence 2:
(1) Pyruvate + Thiamin diphosphate => 2-(alpha-Hydroxyethyl)thiamine diphosphate. Pyruvate + Thiamin diphosphate <=> 2-(alpha-Hydroxyethyl)thiamine diphosphate + CO2 (R00014, EC 1.2.4.1). Catalysed by pyruvate dehydrogenase E1 component: GCM10025877_32370.
(2) 2-(alpha-Hydroxyethyl)thiamine diphosphate + Enzyme N6-(lipoyl)lysine <=> [Dihydrolipoyllysine-residue acetyltransferase] S-acetyldihydrolipoyllysine + Thiamin diphosphate (R03270, EC 1.2.4.1). Catalysed by pyruvate dehydrogenase E1 component: GCM10025877_32370.
(3) [Dihydrolipoyllysine-residue acetyltransferase] S-acetyldihydrolipoyllysine <=> Acetyl-CoA + Enzyme N6-(dihydrolipoyl)lysine. Acetyl-CoA + Enzyme N6-(dihydrolipoyl)lysine <=> CoA + [Dihydrolipoyllysine-residue acetyltransferase] S-acetyldihydrolipoyllysine (R02569, EC 2.3.1.12). Catalysed by pyruvate dehydrogenase E2 component (dihydrolipoyllysine-residue acetyltransferase): GCM10025877_32520.
Alternative to steps 1-3: Pyruvate => Acetyl-CoA. Pyruvate + CoA + NAD+ <=> Acetyl-CoA + CO2 + NADH + H+ (R00209, EC 1.2.1.104). Catalysed by pyruvate dehydrogenase E1 component: GCM10025877_32370; dihydrolipoyl dehydrogenase: pdhD; pyruvate dehydrogenase E2 component (dihydrolipoyllysine-residue acetyltransferase): GCM10025877_32520.
(4) Enzyme N6-(dihydrolipoyl)lysine <=> Enzyme N6-(lipoyl)lysine. Reaction R07618 (pdhD), as in step 6 of reaction sequence 1.

Further reactions:
Oxaloacetate => Phosphoenolpyruvate. GTP + Oxaloacetate <=> GDP + Phosphoenolpyruvate + CO2 (R00431, EC 4.1.1.32). Catalysed by phosphoenolpyruvate carboxykinase (GTP): pckG (GCM10025877_26560).
Oxaloacetate => Phosphoenolpyruvate. ITP + Oxaloacetate <=> IDP + Phosphoenolpyruvate + CO2 (R00726, EC 4.1.1.32). Catalysed by phosphoenolpyruvate carboxykinase (GTP): pckG.
Pyruvate => Oxaloacetate. ATP + Pyruvate + HCO3- <=> ADP + Orthophosphate + Oxaloacetate (R00344, EC 6.4.1.1). Catalysed by pyruvate carboxylase: GCM10025877_31310.

Compounds on the reference map, across all species:
Pyruvate; Acetyl-CoA; 2-Oxoglutarate; Oxaloacetate; Succinate; Thiamin diphosphate; Phosphoenolpyruvate; Succinyl-CoA; Fumarate; (S)-Malate; Citrate; Isocitrate; cis-Aconitate; 2-(alpha-Hydroxyethyl)thiamine diphosphate; Oxalosuccinate; 3-Carboxy-1-hydroxypropyl-ThPP; Enzyme N6-(lipoyl)lysine; Enzyme N6-(dihydrolipoyl)lysine; [Dihydrolipoyllysine-residue succinyltransferase] S-succinyldihydrolipoyllysine; [Dihydrolipoyllysine-residue acetyltransferase] S-acetyldihydrolipoyllysine

The pathway described above: Citrate cycle (TCA cycle) - Agromyces mangrovi Wang et al. 2018
KEGG pathway amav00020
Class: Metabolism > Carbohydrate metabolism

The citrate cycle (TCA cycle, Krebs cycle) is an important aerobic pathway for the final steps of the oxidation of carbohydrates and fatty acids. The cycle starts with acetyl-CoA, the activated form of acetate, derived from glycolysis and pyruvate oxidation for carbohydrates and from beta oxidation of fatty acids. The two-carbon acetyl group in acetyl-CoA is transferred to the four-carbon compound of oxaloacetate to form the six-carbon compound of citrate. In a series of reactions two carbons in citrate are oxidized to CO2 and the reaction pathway supplies NADH for use in the oxidative phosphorylation and other metabolic processes. The pathway also supplies important precursor metabolites including 2-oxoglutarate. At the end of the cycle the remaining four-carbon part is transformed back to oxaloacetate. According to the genome sequence data, many organisms seem to lack genes for the full cycle, but contain genes for specific segments.

Modules complete in this genome:
Citrate cycle, first carbon oxidation, oxaloacetate => 2-oxoglutarate (M00010)
Citrate cycle, second carbon oxidation, 2-oxoglutarate => oxaloacetate (M00011)
Gluconeogenesis, oxaloacetate => fructose-6P (M00003)
Citrate cycle (TCA cycle, Krebs cycle) (M00009)
Pyruvate oxidation, pyruvate => acetyl-CoA (M00307)
Methylcitrate cycle (M00982)

Related pathways:
Glycolysis / Gluconeogenesis; Ascorbate and aldarate metabolism; Fatty acid biosynthesis; Fatty acid degradation; Oxidative phosphorylation; Arginine biosynthesis; Alanine, aspartate and glutamate metabolism; Valine, leucine and isoleucine degradation; Tyrosine metabolism; D-Amino acid metabolism; Glyoxylate and dicarboxylate metabolism
